Organism: Paracidovorax cattleyae. Proteins placed by automatic annotation (unreviewed entries).

Sub-pathway: L-serine from 3-phospho-D-glycerate
Step 1 of 3: phosphoglycerate dehydrogenase (EC 1.1.1.95); 2-oxoglutarate reductase (EC 1.1.1.399). Genes: SAMN04489708_102109 (A0A1H0L9P0)
  (2R)-3-phosphoglycerate + NAD(+) = 3-phosphooxypyruvate + NADH + H(+) [RHEA:12641]
  (R)-2-hydroxyglutarate + NAD(+) = 2-oxoglutarate + NADH + H(+) [RHEA:49612]
Step 2 of 3: phosphoserine transaminase (EC 2.6.1.52). Genes: serC (SAMN04489708_12216, A0A1H0UWE5)
  O-phospho-L-serine + 2-oxoglutarate = 3-phosphooxypyruvate + L-glutamate [RHEA:14329]
  4-(phosphooxy)-L-threonine + 2-oxoglutarate = (R)-3-hydroxy-2-oxo-4-phosphooxybutanoate + L-glutamate [RHEA:16573]
Step 3 of 3: phosphoserine phosphatase (EC 3.1.3.3). Genes: SAMN04489708_11116 (A0A1H0RYK5)
  O-phospho-D-serine + H2O = D-serine + phosphate [RHEA:24873]
  O-phospho-L-serine + H2O = L-serine + phosphate [RHEA:21208]

Pathway: L-serine biosynthesis (amino-acid biosynthesis) in Paracidovorax cattleyae.
